A KEGG organism pathway
Organism: Hyphomonas neptunium (Prokaryotes > Bacteria > Alphaproteobacteria > Hyphomonas)
Derived from the reference map by orthology, which does not show that the pathway is active here.

[Reactions]
  Cyclohexane-1-carboxylate => trans-4-Hydroxycyclohexanecarboxylate. Cyclohexane-1-carboxylate + 2 Reduced ferredoxin + Oxygen + 2 H+ <=> trans-4-Hydroxycyclohexanecarboxylate + 2 Oxidized ferredoxin + H2O (R13327, EC 1.14.15.40). Catalysed by 3-phenylpropionate/trans-cinnamate dioxygenase ferredoxin reductase component: HNE_1888; ferredoxin, 2Fe-2S: fdxB (HNE_1889).
  3-Oxoadipyl-CoA => Succinyl-CoA + Acetyl-CoA. Succinyl-CoA + Acetyl-CoA <=> CoA + 3-Oxoadipyl-CoA (R00829, EC 2.3.1.16). Catalysed by acetyl-CoA acyltransferase: HNE_2706, HNE_3133.
  2-Carboxy-2,5-dihydro-5-oxofuran-2-acetate <=> 2-Oxo-2,3-dihydrofuran-5-acetate. 2-Carboxy-2,5-dihydro-5-oxofuran-2-acetate <=> 2-Oxo-2,3-dihydrofuran-5-acetate + CO2 (R03470, EC 4.1.1.44). Catalysed by 4-carboxymuconolactone decarboxylase: HNE_0019.
  Pimeloyl-CoA => 6-Carboxyhex-2-enoyl-CoA. Pimeloyl-CoA + NAD+ <=> 6-Carboxyhex-2-enoyl-CoA + NADH + H+ (R05311, EC 1.3.1.62). Catalysed by pimeloyl-CoA dehydrogenase large subunit: HNE_2094; pimeloyl-CoA dehydrogenase small subunit: HNE_2093.
  3-Hydroxypimeloyl-CoA => 3-Oxopimeloyl-CoA. 3-Hydroxypimeloyl-CoA + NAD+ <=> 3-Oxopimeloyl-CoA + NADH + H+ (R05305, EC 1.1.1.35). Catalysed by 3-hydroxyacyl-CoA dehydrogenase / enoyl-CoA hydratase / 3-hydroxybutyryl-CoA epimerase: HNE_0672.
  3-Oxopimeloyl-CoA => Glutaryl-CoA. 3-Oxopimeloyl-CoA + CoA <=> Glutaryl-CoA + Acetyl-CoA (R05586, EC 2.3.1.16). Catalysed by acetyl-CoA acyltransferase: HNE_2706, HNE_3133.
  Crotonoyl-CoA => (S)-3-Hydroxybutanoyl-CoA. (S)-3-Hydroxybutanoyl-CoA <=> Crotonoyl-CoA + H2O (R03026, EC 4.2.1.17). Catalysed by enoyl-CoA hydratase: HNE_0566; 3-hydroxyacyl-CoA dehydrogenase / enoyl-CoA hydratase / 3-hydroxybutyryl-CoA epimerase: HNE_0672.
  (S)-3-Hydroxybutanoyl-CoA => Acetoacetyl-CoA. (S)-3-Hydroxybutanoyl-CoA + NADP+ <=> Acetoacetyl-CoA + NADPH + H+ (R01976, EC 1.1.1.157). Catalysed by 3-hydroxybutyryl-CoA dehydrogenase: HNE_3469.
  Acetoacetyl-CoA => Acetyl-CoA. 2 Acetyl-CoA <=> CoA + Acetoacetyl-CoA (R00238, EC 2.3.1.16, 2.3.1.9). Catalysed by acetyl-CoA C-acetyltransferase: HNE_2706, HNE_3133, HNE_0671, HNE_0758, bktB (HNE_0959), HNE_0984, HNE_3065.

Name of this pathway: Benzoate degradation - Hyphomonas neptunium
KEGG pathway hne00362
Class: Metabolism > Xenobiotics biodegradation and metabolism
